EMBL GEMs Bacillus campisalis SA2 6: Aromatic Compound degradation
Organism: Bacillus campisalis SA2 6
3 reactions and 2 genes.
The model file names no subsystems; reactions are grouped by the subsystem or pathway that their identifiers have in BiGG, VMH, KEGG or MetaCyc, so a group may be only a fragment of its pathway.

- NAD+ + Benzyl alcohol ⇌ H+ + NADH + Benzaldehyde in the cytosol. Benzyl alcohol dehydrogenase (EC 1.1.1.90), encoded by WP_046525351.1.
- H2O + NAD+ + Benzaldehyde → 2 H+ + NADH + Benzoate in the cytosol. Benzaldehyde dehydrogenase (EC 1.2.1.29), encoded by WP_046525536.1.
- H2O + NAD+ + 4-Hydroxybenzaldehyde → 4-Hydroxybenzoate + 2 H+ + NADH in the cytosol. VNDH 2 (EC 1.2.1.64), encoded by WP_046525536.1.

Genes: WP_046525351.1, WP_046525536.1